Riboflavin metabolism - Desulfolithobacter dissulfuricans
KEGG pathway ddu00740
Organism: Desulfolithobacter dissulfuricans (Prokaryotes > Bacteria > Thermodesulfobacteriota > Desulfolithobacter)
Derived from the reference map by orthology, which does not show that the pathway is active here.
Class: Metabolism > Metabolism of cofactors and vitamins

Riboflavin biosynthesis, plants and bacteria, GTP => riboflavin/FMN/FAD (module M00125, partly present)
Step 1: GTP => 2,5-Diamino-6-(5-phospho-D-ribosylamino)pyrimidin-4(3H)-one. GTP + 4 H2O <=> Formate + 2,5-Diamino-6-(5-phospho-D-ribosylamino)pyrimidin-4(3H)-one + 2 Orthophosphate (R00425, EC 3.5.4.25). Catalysed by 3,4-dihydroxy 2-butanone 4-phosphate synthase / GTP cyclohydrolase II: ribA (GF1_23730).
Step 2: 2,5-Diamino-6-(5-phospho-D-ribosylamino)pyrimidin-4(3H)-one => 5-Amino-6-(5'-phosphoribosylamino)uracil. 2,5-Diamino-6-(5-phospho-D-ribosylamino)pyrimidin-4(3H)-one + H2O <=> 5-Amino-6-(5'-phosphoribosylamino)uracil + Ammonia (R03459, EC 3.5.4.26). Catalysed by diaminohydroxyphosphoribosylaminopyrimidine deaminase / 5-amino-6-(5-phosphoribosylamino)uracil reductase: GF1_10380.
Step 3: 5-Amino-6-(5'-phosphoribosylamino)uracil => 5-Amino-6-(5'-phospho-D-ribitylamino)uracil. 5-Amino-6-(5'-phospho-D-ribitylamino)uracil + NADP+ <=> 5-Amino-6-(5'-phosphoribosylamino)uracil + NADPH + H+ (R03458, EC 1.1.1.193). Catalysed by diaminohydroxyphosphoribosylaminopyrimidine deaminase / 5-amino-6-(5-phosphoribosylamino)uracil reductase: GF1_10380.
Step 4: 5-Amino-6-(5'-phospho-D-ribitylamino)uracil => 5-Amino-6-(1-D-ribitylamino)uracil. Reaction R07280. No gene is listed for this step.
Step 5: New starting compound: D-Ribulose 5-phosphate => L-3,4-Dihydroxybutan-2-one 4-phosphate. D-Ribulose 5-phosphate <=> L-3,4-Dihydroxybutan-2-one 4-phosphate + Formate (R07281, EC 4.1.99.12). Catalysed by 3,4-dihydroxy 2-butanone 4-phosphate synthase / GTP cyclohydrolase II: ribA.
Step 6: 5-Amino-6-(1-D-ribitylamino)uracil + L-3,4-Dihydroxybutan-2-one 4-phosphate => 6,7-Dimethyl-8-(D-ribityl)lumazine. 5-Amino-6-(1-D-ribitylamino)uracil + L-3,4-Dihydroxybutan-2-one 4-phosphate <=> 6,7-Dimethyl-8-(D-ribityl)lumazine + 2 H2O + Orthophosphate (R04457, EC 2.5.1.78). Catalysed by 6,7-dimethyl-8-ribityllumazine synthase: ribH (GF1_23720).
Step 7: 6,7-Dimethyl-8-(D-ribityl)lumazine => Riboflavin. 2 6,7-Dimethyl-8-(D-ribityl)lumazine <=> Riboflavin + 5-Amino-6-(1-D-ribitylamino)uracil (R00066, EC 2.5.1.9). Catalysed by riboflavin synthase: ribE (GF1_23740).
Step 8: Riboflavin => FMN. ATP + Riboflavin <=> ADP + FMN (R00549, EC 2.7.1.26). Catalysed by riboflavin kinase / FMN adenylyltransferase: ribF (GF1_23780).
Step 9: FMN => FAD. ATP + FMN <=> Diphosphate + FAD (R00161, EC 2.7.7.2). Catalysed by riboflavin kinase / FMN adenylyltransferase: ribF.

Further reactions
- Reduced FMN => Dimethylbenzimidazole. Reduced FMN + Oxygen <=> Dimethylbenzimidazole + D-Erythrose 4-phosphate + H2O (R09083, EC 1.13.11.79). Catalysed by 5,6-dimethylbenzimidazole synthase: GF1_30330.
- Dimethylallyl phosphate + Reduced FMN => Prenylated FMNH2. Dimethylallyl phosphate + Reduced FMN <=> Prenylated FMNH2 + Orthophosphate (R11225, EC 2.5.1.129). Catalysed by flavin prenyltransferase: ubiX (GF1_18850).
